XMP biosynthesis via salvage pathway in Rahnella sikkimica

Class: Purine metabolism. Proteins placed by automatic annotation (unreviewed entries).

Sub-pathway: XMP from xanthine
Step 1 of 1: xanthine phosphoribosyltransferase (EC 2.4.2.22); hypoxanthine phosphoribosyltransferase (EC 2.4.2.8). Genes: gpt (BV494_00005, A0A2L1UKF3), gpt (BV494_00060, A0A2L1UKQ2)
  XMP + diphosphate = xanthine + 5-phospho-alpha-D-ribose 1-diphosphate [RHEA:10800]
  GMP + diphosphate = guanine + 5-phospho-alpha-D-ribose 1-diphosphate [RHEA:25424]
  IMP + diphosphate = hypoxanthine + 5-phospho-alpha-D-ribose 1-diphosphate [RHEA:17973]
